DTTP biosynthesis in Curtobacterium flaccumfaciens

Class: Pyrimidine metabolism. Proteins placed by automatic annotation (unreviewed entries).

Member: thymidylate synthase (EC 2.1.1.45). Genes: thyA (EDF64_11465, A0A4R6DBX9)
  dUMP + (6R)-5,10-methylene-5,6,7,8-tetrahydrofolate = 7,8-dihydrofolate + dTMP [RHEA:12104]
